# Biosynthesis of various plant secondary metabolites - Enterobacter ludwigii EcWSU1
KEGG pathway eec00999
Organism: Enterobacter ludwigii EcWSU1 (Prokaryotes > Bacteria > Enterobacteria > Enterobacter)
Genes are placed on KEGG's reference pathway by orthology. The organism may not use every step.
Class: Metabolism > Biosynthesis of other secondary metabolites

## Reactions
L-Methionine => S-Adenosyl-L-methionine. Orthophosphate + Diphosphate + S-Adenosyl-L-methionine <=> ATP + L-Methionine + H2O (R00177, EC 2.5.1.6). Catalysed by S-adenosylmethionine synthetase: metK (EcWSU1_03741).
cis-beta-D-Glucosyl-2-hydroxycinnamate => cis-2-Hydroxycinnamate. cis-beta-D-Glucosyl-2-hydroxycinnamate + H2O <=> cis-2-Hydroxycinnamate + D-Glucose (R04998, EC 3.2.1.21). Catalysed by beta-glucosidase: bglX (EcWSU1_03044).
3-Dehydroshikimate => 3,5-Dehydroshikimate. 3-Dehydroshikimate + NADP+ <=> 3,5-Dehydroshikimate + NADPH + H+ (R12885, EC 1.1.1.25). Catalysed by shikimate dehydrogenase: aroE (EcWSU1_04083).
